Fatty acids biosynthesis in Aureibaculum algae 10Alg 115

Genome GCF_006065315.1 (Bacteroidota); 14 of 15 orthologous groups present.

- AccA, Acetyl-CoA carboxylase alpha subunit (COG0825; EC 6.4.1.2): FF125_RS12405 (WP_138950064.1, 317 aa)
- AccB, Biotin carboxyl carrier protein (COG0511): FF125_RS01445 (WP_138948118.1, 157 aa)
- AccD, Acetyl-CoA carboxylase beta subunit (COG0777; EC 6.4.1.2): FF125_RS20440 (WP_138951908.1, 294 aa)
- FabD, Malonyl CoA-acyl carrier protein transacylase (COG0331; EC 2.3.1.39): FF125_RS01835 (WP_138948186.1, 297 aa)
- FabH, 3-oxoacyl-[acyl-carrier-protein] synthase III (COG0332; EC 2.3.1.41;EC 2.3.1.180): FF125_RS01440 (WP_138948117.1, 333 aa), FF125_RS03600 (WP_138948494.1, 618 aa), FF125_RS06600 (WP_138949017.1, 334 aa), FF125_RS14630 (WP_138950465.1, 377 aa), FF125_RS15910 (WP_138950728.1, 354 aa)
- FabG, 3-oxoacyl-[acyl-carrier-protein] reductase (COG1028; EC 1.1.1.100): FF125_RS00060 (WP_138947862.1, 256 aa), FF125_RS02005 (WP_138948216.1, 262 aa), FF125_RS02465 (WP_138948292.1, 246 aa), FF125_RS02535 (WP_138948303.1, 243 aa), FF125_RS02915 (WP_250629669.1, 147 aa), FF125_RS04140 (WP_175418867.1, 701 aa), FF125_RS04625 (WP_138948679.1, 264 aa), FF125_RS07995 (WP_138949270.1, 264 aa), FF125_RS08060 (WP_138949282.1, 268 aa), FF125_RS10095 (WP_138949654.1, 227 aa), FF125_RS11090 (WP_138949831.1, 518 aa), FF125_RS12455 (WP_117882704.1, 248 aa), FF125_RS12875 (WP_138950148.1, 295 aa), FF125_RS13730 (WP_138950299.1, 272 aa), FF125_RS14655 (WP_138950469.1, 243 aa), FF125_RS14720 (WP_138950481.1, 261 aa), FF125_RS14830 (WP_138950499.1, 244 aa), FF125_RS18560 (WP_138951295.1, 264 aa), FF125_RS18880 (WP_138951400.1, 265 aa), FF125_RS19605 (WP_138951633.1, 254 aa), FF125_RS19695 (WP_138951654.1, 275 aa)
- FabA, 3-hydroxymyristoyl/3-hydroxydecanoyl-[acyl carrier protein] dehydratase (COG0764; EC 4.2.1.59): FF125_RS04635 (WP_138948681.1, 144 aa), FF125_RS12490 (WP_138950077.1, 464 aa), FF125_RS14465 (WP_138950435.1, 121 aa)
- FabI, Enoyl-[acyl-carrier-protein] reductase (COG0623; EC 1.3.1.9): FF125_RS15525 (WP_138950621.1, 270 aa)
- FabB, 3-oxoacyl-[acyl-carrier-protein] synthase (COG0304; EC 2.3.1.41): FF125_RS01200 (WP_138948072.1, 417 aa), FF125_RS04640 (WP_138948682.1, 425 aa), FF125_RS14485 (WP_138950439.1, 353 aa), FF125_RS14490 (WP_138950440.1, 398 aa), FF125_RS14505 (WP_138950442.1, 381 aa), FF125_RS14650 (WP_138950468.1, 405 aa)
- PaaJ, Acetyl-CoA acetyltransferase (COG0183; EC 2.3.1.9): FF125_RS05335 (WP_138948808.1, 396 aa), FF125_RS12310 (WP_138950046.1, 391 aa)
- FadB, 3-hydroxyacyl-CoA dehydrogenase (COG1250; EC 1.1.1.35): FF125_RS05340 (WP_138948809.1, 802 aa), FF125_RS09045 (WP_138949464.1, 298 aa), FF125_RS14125 (WP_138950371.1, 295 aa)
- CaiD, Enoyl-CoA hydratase/carnithine racemase (COG1024; EC 4.2.1.17;EC 4.2.1.149): FF125_RS01830 (WP_138948185.1, 250 aa), FF125_RS05340 (WP_138948809.1, 802 aa), FF125_RS08040 (WP_138949278.1, 281 aa), FF125_RS18310 (WP_138951209.1, 254 aa), FF125_RS20105 (WP_138951794.1, 257 aa)
- CaiA, Acyl-CoA dehydrogenase (COG1960; EC 1.3.99.-): FF125_RS00655 (WP_138947974.1, 392 aa), FF125_RS05330 (WP_138948807.1, 602 aa), FF125_RS06480 (WP_138948997.1, 379 aa), FF125_RS06885 (WP_138949069.1, 378 aa), FF125_RS11165 (WP_250629565.1, 410 aa), FF125_RS15345 (WP_138950586.1, 380 aa)
- AcpP, Acyl carrier protein (COG0236): FF125_RS01205 (WP_117883955.1, 78 aa), FF125_RS04645 (WP_138948683.1, 84 aa), FF125_RS14495 (WP_117883504.1, 85 aa), FF125_RS14645 (WP_117883535.1, 80 aa)
Not found in this genome: AccC (COG0439)
